Organism: Ureibacillus thermosphaericus A1, genome GCF_002370195.2 (Bacilli); 10 of 12 orthologous groups of one pathway present.

- ArgJ, Glutamate N-acetyltransferase (ornithine transacetylase) (COG1364; EC 2.3.1.1;EC 2.3.1.35): UtA1_RS13400 (WP_096551570.1, 406 aa)
  L-glutamate + acetyl-CoA = N-acetyl-L-glutamate + CoA + H(+); N(2)-acetyl-L-ornithine + L-glutamate = N-acetyl-L-glutamate + L-ornithine
- ArgB, N-acetylglutamate kinase (COG0548; EC 2.7.2.8): UtA1_RS13395 (WP_096551568.1, 259 aa)
  N-acetyl-L-glutamate + ATP = N-acetyl-L-glutamyl 5-phosphate + ADP
- ArgC, N-acetyl-gamma-glutamylphosphate reductase (COG0002; EC 1.2.1.38): UtA1_RS13405 (WP_096551572.1, 344 aa)
  N-acetyl-L-glutamate 5-semialdehyde + phosphate + NADP(+) = N-acetyl-L-glutamyl 5-phosphate + NADPH + H(+)
- ArgD, Acetylornithine aminotransferase (COG4992; EC 2.6.1.11;EC 2.6.1.17): UtA1_RS01975 (WP_096549887.1, 403 aa), UtA1_RS13390 (WP_096551566.1, 376 aa)
  N(2)-acetyl-L-ornithine + 2-oxoglutarate = N-acetyl-L-glutamate 5-semialdehyde + L-glutamate; N-succinyl-(2S,6S)-2,6-diaminopimelate + 2-oxoglutarate = (S)-2-succinylamino-6-oxoheptanedioate + L-glutamate
- ArgE, Acetylornithine deacetylase (COG0624; EC 3.5.1.16): UtA1_RS01895 (WP_016837621.1, 415 aa), UtA1_RS04600 (WP_016838799.1, 416 aa), UtA1_RS05050 (WP_096550246.1, 459 aa), UtA1_RS13515 (WP_096551608.1, 463 aa)
  N(2)-acetyl-L-ornithine + H2O = L-ornithine + acetate
- CarA, Carbamoylphosphate synthase small subunit (COG0505; EC 6.3.5.5): UtA1_RS07820 (WP_096550607.1, 367 aa)
  hydrogencarbonate + L-glutamine + 2 ATP + H2O = carbamoyl phosphate + L-glutamate + 2 ADP + phosphate + 2 H(+)
- CarB, Carbamoylphosphate synthase large subunit (COG0458; EC 6.3.5.5): UtA1_RS07825 (WP_096550608.1, 1065 aa), UtA1_RS14975 (WP_096551873.1, 383 aa)
  hydrogencarbonate + L-glutamine + 2 ATP + H2O = carbamoyl phosphate + L-glutamate + 2 ADP + phosphate + 2 H(+)
- ArgF, Ornithine carbamoyltransferase (COG0078; EC 2.1.3.3): UtA1_RS13015 (WP_096551471.1, 321 aa)
  carbamoyl phosphate + L-ornithine = L-citrulline + phosphate + H(+)
- ArgG, Argininosuccinate synthase (COG0137; EC 6.3.4.5): UtA1_RS10960 (WP_096551041.1, 402 aa)
  L-citrulline + L-aspartate + ATP = 2-(N(omega)-L-arginino)succinate + AMP + diphosphate + H(+)
- ArgH, Argininosuccinate lyase (COG0165; EC 4.3.2.1): UtA1_RS02130 (WP_172597900.1, 507 aa), UtA1_RS10965 (WP_096551043.1, 457 aa)
  2-(N(omega)-L-arginino)succinate = fumarate + L-arginine
Not found in this genome: ArgA (COG1246), ArgD (COG0160)

Pathway or system: Arginine biosynthesis.
